Organism: Amborella trichopoda
Source: MapMan bin assignment (PLAZA 5.0)

Genes assigned to this bin (5):
ATR0559G048, ATR0706G237, ATR0759G028, ATR0759G127, ATR1098G026

MapMan bin: Carbohydrate metabolism > nucleotide sugar biosynthesis > UDP-D-xylose biosynthesis > UDP-D-glucuronic acid decarboxylase
Identifier: 3.13.5.1
Parent bin: Carbohydrate metabolism > nucleotide sugar biosynthesis > UDP-D-xylose biosynthesis
